Organism: Limosa lapponica baueri. Proteins placed by automatic annotation (unreviewed entries).

Member: gluconokinase (EC 2.7.1.12). Genes: llap_3336 (A0A2I0UK32)
  D-gluconate + ATP = 6-phospho-D-gluconate + ADP + H(+) [RHEA:19433]

Pathway: D-gluconate degradation (carbohydrate acid metabolism) in Limosa lapponica baueri.
